Peptidoglycan recycling in Pseudomonas nabeulensis

Class: Cell wall biogenesis. Proteins placed by automatic annotation (unreviewed entries).

Member: anhydro-N-acetylmuramic acid kinase (EC 2.7.1.170). Genes: anmK (DYL61_23360, A0A4Z0APV3)
  1,6-anhydro-N-acetyl-beta-muramate + ATP + H2O = N-acetyl-D-muramate 6-phosphate + ADP + H(+) [RHEA:24952]
Member: UDP-N-acetylmuramate L-alanyl-gamma-D-glutamyl-meso-2,6-diaminoheptanedioate ligase (EC 6.3.2.45). Genes: mpl (DYL61_11280, A0A4Z0B4A7)
  UDP-N-acetyl-alpha-D-muramate + L-alanyl-gamma-D-glutamyl-meso-2,6-diaminopimelate + ATP = UDP-N-acetyl-alpha-D-muramoyl-L-alanyl-gamma-D-glutamyl-meso-2,6-diaminopimelate + ADP + phosphate + H(+) [RHEA:29563]
Other members. Genes: nagZ (DYL61_00610, A0A4Z0BBB6)
